Organism: Albidovulum denitrificans. Proteins placed by automatic annotation (unreviewed entries).

Sub-pathway: (S)-dihydroorotate from bicarbonate
Step 1 of 3: carbamoyl-phosphate synthase (glutamine-hydrolyzing) (EC 6.3.5.5); glutaminase (EC 3.5.1.2). Genes: carA (LX70_00778, A0A2S8SE47)
  hydrogencarbonate + L-glutamine + 2 ATP + H2O = carbamoyl phosphate + L-glutamate + 2 ADP + phosphate + 2 H(+) [RHEA:18633]
  L-glutamine + H2O = L-glutamate + NH4(+) [RHEA:15889]
Step 1 of 3: carbamoyl-phosphate synthase (glutamine-hydrolyzing) (EC 6.3.5.5); carbamoyl-phosphate synthase (ammonia) (EC 6.3.4.16). Genes: carB (LX70_02696, A0A2S8S6K1)
  hydrogencarbonate + L-glutamine + 2 ATP + H2O = carbamoyl phosphate + L-glutamate + 2 ADP + phosphate + 2 H(+) [RHEA:18633]
  hydrogencarbonate + NH4(+) + 2 ATP = carbamoyl phosphate + 2 ADP + phosphate + 2 H(+) [RHEA:18029]
Step 2 of 3: aspartate carbamoyltransferase (EC 2.1.3.2). Genes: pyrB (LX70_03113, A0A2S8S4R4)
  carbamoyl phosphate + L-aspartate = N-carbamoyl-L-aspartate + phosphate + H(+) [RHEA:20013]
Step 3 of 3: dihydroorotase (EC 3.5.2.3). Genes: pyrC (LX70_00058, A0A2S8SBN5)
  (S)-dihydroorotate + H2O = N-carbamoyl-L-aspartate + H(+) [RHEA:24296]

Sub-pathway: orotate from (S)-dihydroorotate (quinone route)
Step 1 of 1: dihydroorotate dehydrogenase (quinone) (EC 1.3.5.2). Genes: pyrD (LX70_01132, A0A2S8SEP5)
  (S)-dihydroorotate + a quinone = orotate + a quinol [RHEA:30187]

Sub-pathway: UMP from orotate
Step 1 of 2: orotate phosphoribosyltransferase (EC 2.4.2.10). Genes: pyrE (LX70_00057, A0A2S8SBT8)
  orotidine 5'-phosphate + diphosphate = orotate + 5-phospho-alpha-D-ribose 1-diphosphate [RHEA:10380]
Step 2 of 2: orotidine-5'-phosphate decarboxylase (EC 4.1.1.23). Genes: pyrF (LX70_02110, A0A2S8S6V0)
  orotidine 5'-phosphate + H(+) = UMP + CO2 [RHEA:11596]

Pathway: UMP biosynthesis via de novo pathway (pyrimidine metabolism) in Albidovulum denitrificans.
